Organism: Pisum sativum
Source: MapMan bin assignment (PLAZA 5.0)

Genes assigned to this bin (302):
Psat6g158440, Psat0ss9723g0120, Psat1g053640, Psat7g238640, Psat5g148560, Psat0s4551g0080, Psat6g135000, Psat6g131880, Psat7g236520, Psat5g170600, Psat1g000880, Psat1g065640, Psat7g233840, Psat1g076200, Psat5g004320, Psat1g054000, Psat2g067800, Psat0s2922g0160, Psat2g164080, Psat1g212440, Psat4g218280, Psat1g053600, Psat7g113400, Psat3g036440, Psat3g124880,
Psat3g174520, Psat0s2922g0120, Psat4g061280, Psat6g088280, Psat5g146680, Psat6g057040, Psat0s713g0040, Psat3g147840, Psat4g189840, Psat6g134800, Psat0s7712g0040, Psat2g162760, Psat6g055640, Psat3g038560, Psat4g085080, Psat4g187200, Psat2g145080, Psat7g120800, Psat6g135160, Psat4g205680, Psat0s1413g0080, Psat3g115040, Psat2g083960, Psat0s675g0040, Psat1g053840,
Psat4g095720, Psat0ss1902g0080, Psat7g238160, Psat3g071200, Psat5g148400, Psat5g116960, Psat1g222240, Psat0s1635g0120, Psat5g028040, Psat1g079680, Psat7g120920, Psat0ss6352g0200, Psat4g007720, Psat2g058280, Psat3g127800, Psat0s5008g0080, Psat5g129280, Psat4g172480, Psat5g170400, Psat7g171040, Psat6g242800, Psat0s5096g0040, Psat0s213g0080, Psat2g117880, Psat3g114800,
Psat7g100560, Psat2g131920, Psat0ss6352g0160, Psat1g006440, Psat4g061160, Psat0s955g0120, Psat3g165800, Psat7g238280, Psat1g046960, Psat0s1441g0040, Psat0s5901g0080, Psat5g148320, Psat5g170360, Psat0s3019g0120, Psat5g145880, Psat5g267360, Psat5g224040, Psat0s4316g0040, Psat5g027800, Psat7g112400, Psat6g077400, Psat7g113360, Psat2g013680, Psat2g186080, Psat1g012400,
Psat6g133400, Psat7g117360, Psat7g120840, Psat2g032520, Psat5g169440, Psat7g120760, Psat3g137200, Psat2g181760, Psat6g158320, Psat4g189880, Psat0s22g0200, Psat2g053680, Psat0s337g0080, Psat6g174720, Psat4g154760, Psat6g135040, Psat2g168960, Psat7g085080, Psat4g149800, Psat0s1413g0040, Psat7g031280, Psat0s1926g0200, Psat6g207280, Psat0s337g0160, Psat7g118080,
Psat6g045440, Psat6g055480, Psat0s2955g0160, Psat6g160440, Psat0s904g0080, Psat4g168760, Psat5g006400, Psat2g143400, Psat5g145800, Psat7g112480, Psat3g147720, Psat7g085280, Psat4g098120, Psat7g238200, Psat3g114640, Psat3g147600, Psat6g030800, Psat6g131080, Psat7g226960, Psat0s213g0040, Psat1g008920, Psat2g117840, Psat6g055440, Psat3g152640, Psat4g061800,
Psat4g221840, Psat7g012800, Psat6g045480, Psat2g014560, Psat4g072720, Psat4g061080, Psat6g158160, Psat1g006360, Psat4g061200, Psat7g051840, Psat7g238480, Psat6g096200, Psat6g137680, Psat6g116200, Psat1g075000, Psat1g007720, Psat6g021360, Psat5g206800, Psat2g116840, Psat6g132000, Psat3g148400, Psat0s213g0120, Psat0ss6352g0040, Psat3g137160, Psat5g209880,
Psat5g027840, Psat5g169320, Psat1g079840, Psat2g097400, Psat0ss1494g0120, Psat1g152520, Psat1g078480, Psat0ss6352g0320, Psat4g216760, Psat2g067880, Psat2g051520, Psat5g005000, Psat6g096160, Psat5g170520, Psat2g069520, Psat0s5901g0040, Psat2g069120, Psat6g156120, Psat2g103280, Psat1g003080, Psat5g201680, Psat4g121920, Psat1g054040, Psat5g066440, Psat7g115920,
Psat1g074960, Psat1g012440, Psat5g071640, Psat0s337g0200, Psat3g059440, Psat6g178000, Psat6g012440, Psat4g150360, Psat3g114920, Psat0s4002g0040, Psat5g148480, Psat2g009400, Psat4g218200, Psat0s4596g0040, Psat7g238680, Psat3g093280, Psat5g117600, Psat2g009120, Psat0s697g0040, Psat6g134960, Psat6g004120, Psat2g009040, Psat0s2919g0040, Psat7g238120, Psat3g082680,
Psat6g198280, Psat5g148640, Psat4g150280, Psat0s1223g0080, Psat6g149720, Psat1g008840, Psat1g008600, Psat4g204120, Psat7g115960, Psat7g017200, Psat2g067960, Psat2g084000, Psat4g204040, Psat3g148360, Psat1g108080, Psat1g053920, Psat0s2787g0080, Psat0s337g0240, Psat3g147640, Psat6g135080, Psat3g156720, Psat0s1665g0040, Psat0s57g0040, Psat1g183120, Psat2g169080,
Psat3g201400, Psat7g171000, Psat5g209920, Psat7g238040, Psat5g027200, Psat7g238520, Psat1g086760, Psat7g117880, Psat7g018680, Psat5g157800, Psat2g058320, Psat5g233760, Psat5g077400, Psat7g170320, Psat7g238360, Psat7g174680, Psat3g116240, Psat0ss6352g0280, Psat3g200960, Psat1g054160, Psat6g056080, Psat7g051800, Psat6g229280, Psat6g096360, Psat5g250320,
Psat4g221800, Psat7g116000, Psat0ss25761g0040, Psat0s1413g0120, Psat5g016280, Psat1g003040, Psat6g096280, Psat1g119000, Psat0s1688g0080, Psat7g124440, Psat6g096320, Psat5g028000, Psat6g056160, Psat0s943g0040, Psat5g145840, Psat6g137720, Psat0ss1494g0240, Psat4g218160, Psat1g008760, Psat3g053680, Psat0ss6352g0120, Psat2g013720, Psat5g157480, Psat3g174560, Psat6g135960,
Psat3g203640, Psat1g053880

MapMan bin: Enzyme classification > EC_1 oxidoreductases > EC_1.14 oxidoreductase acting on paired donor with incorporation or reduction of molecular oxygen
Identifier: 50.1.13
Parent bin: Enzyme classification > EC_1 oxidoreductases
